Organism: Glycine soja
Source: PlantRegMap
Method: promoter scan with the factor's binding motif, no further support

Genes with the motif in their promoter (815):
glysoja_000080, glysoja_000121, glysoja_000341, glysoja_000401, glysoja_000417, glysoja_000425, glysoja_000438, glysoja_000440, glysoja_000525, glysoja_000539, glysoja_000542, glysoja_000584, glysoja_000636, glysoja_000637, glysoja_000658, glysoja_000695, glysoja_000715, glysoja_000718, glysoja_000786, glysoja_000835, glysoja_000842, glysoja_000860, glysoja_001032, glysoja_001057, glysoja_001166,
glysoja_001317, glysoja_001338, glysoja_001346, glysoja_001388, glysoja_001467, glysoja_001487, glysoja_001509, glysoja_001588, glysoja_001591, glysoja_001620, glysoja_001634, glysoja_001635, glysoja_001678, glysoja_001710, glysoja_001793, glysoja_001806, glysoja_001827, glysoja_001929, glysoja_001954, glysoja_001978, glysoja_002010, glysoja_002024, glysoja_002074, glysoja_002076, glysoja_002226,
glysoja_002233, glysoja_002280, glysoja_002346, glysoja_002366, glysoja_002371, glysoja_002507, glysoja_002631, glysoja_002648, glysoja_002709, glysoja_002758, glysoja_002784, glysoja_002893, glysoja_002901, glysoja_002955, glysoja_002976, glysoja_002993, glysoja_003124, glysoja_003286, glysoja_003405, glysoja_003422, glysoja_003432, glysoja_003489, glysoja_003544, glysoja_003621, glysoja_003862,
glysoja_003872, glysoja_003911, glysoja_003914, glysoja_004012, glysoja_004046, glysoja_004146, glysoja_004222, glysoja_004229, glysoja_004251, glysoja_004316, glysoja_004419, glysoja_004434, glysoja_004470, glysoja_004652, glysoja_004670, glysoja_004751, glysoja_004786, glysoja_004794, glysoja_004968, glysoja_004978, glysoja_005020, glysoja_005091, glysoja_005093, glysoja_005125, glysoja_005131,
glysoja_005247, glysoja_005255, glysoja_005324, glysoja_005368, glysoja_005373, glysoja_005454, glysoja_005461, glysoja_005482, glysoja_005548, glysoja_005582, glysoja_005681, glysoja_005696, glysoja_005736, glysoja_005888, glysoja_005906, glysoja_005922, glysoja_006026, glysoja_006035, glysoja_006041, glysoja_006065, glysoja_006075, glysoja_006151, glysoja_006299, glysoja_006324, glysoja_006371,
glysoja_006400, glysoja_006490, glysoja_006573, glysoja_006579, glysoja_006616, glysoja_006626, glysoja_006662, glysoja_006678, glysoja_007016, glysoja_007033, glysoja_007144, glysoja_007322, glysoja_007363, glysoja_007414, glysoja_007506, glysoja_007598, glysoja_007649, glysoja_007743, glysoja_007816, glysoja_007888, glysoja_007889, glysoja_007909, glysoja_007916, glysoja_007944, glysoja_007947,
glysoja_008107, glysoja_008207, glysoja_008221, glysoja_008232, glysoja_008254, glysoja_008263, glysoja_008272, glysoja_008382, glysoja_008480, glysoja_008488, glysoja_008503, glysoja_008596, glysoja_008635, glysoja_008686, glysoja_008709, glysoja_008710, glysoja_008745, glysoja_008790, glysoja_008794, glysoja_008849, glysoja_008862, glysoja_008864, glysoja_008878, glysoja_008886, glysoja_008889,
glysoja_008967, glysoja_008980, glysoja_009056, glysoja_009110, glysoja_009160, glysoja_009163, glysoja_009331, glysoja_009337, glysoja_009356, glysoja_009373, glysoja_009377, glysoja_009404, glysoja_009409, glysoja_009411, glysoja_009490, glysoja_009518, glysoja_009561, glysoja_009623, glysoja_009687, glysoja_009869, glysoja_009872, glysoja_009972, glysoja_009990, glysoja_010003, glysoja_010089,
glysoja_010216, glysoja_010261, glysoja_010264, glysoja_010290, glysoja_010388, glysoja_010492, glysoja_010646, glysoja_010853, glysoja_010912, glysoja_010982, glysoja_011067, glysoja_011179, glysoja_011208, glysoja_011230, glysoja_011778, glysoja_011959, glysoja_011981, glysoja_011993, glysoja_012089, glysoja_012166, glysoja_012192, glysoja_012206, glysoja_012216, glysoja_012254, glysoja_012299,
glysoja_012345, glysoja_012560, glysoja_012579, glysoja_012598, glysoja_012681, glysoja_012796, glysoja_012883, glysoja_012976, glysoja_012999, glysoja_013026, glysoja_013078, glysoja_013197, glysoja_013214, glysoja_013227, glysoja_013284, glysoja_013486, glysoja_013499, glysoja_013602, glysoja_013691, glysoja_013700, glysoja_013738, glysoja_013955, glysoja_013997, glysoja_014046, glysoja_014087,
glysoja_014137, glysoja_014163, glysoja_014208, glysoja_014257, glysoja_014286, glysoja_014312, glysoja_014492, glysoja_014519, glysoja_014602, glysoja_014686, glysoja_014759, glysoja_014814, glysoja_014828, glysoja_014919, glysoja_014923, glysoja_015070, glysoja_015080, glysoja_015099, glysoja_015238, glysoja_015241, glysoja_015280, glysoja_015432, glysoja_015457, glysoja_015474, glysoja_015620,
glysoja_015664, glysoja_015720, glysoja_015948, glysoja_015963, glysoja_016052, glysoja_016139, glysoja_016202, glysoja_016356, glysoja_016487, glysoja_016569, glysoja_016578, glysoja_016587, glysoja_016618, glysoja_016656, glysoja_016699, glysoja_016783, glysoja_016891, glysoja_016895, glysoja_016915, glysoja_016963, glysoja_017043, glysoja_017129, glysoja_017226, glysoja_017295, glysoja_017434,
glysoja_017436, glysoja_017517, glysoja_017618, glysoja_017696, glysoja_017765, glysoja_017793, glysoja_017848, glysoja_018018, glysoja_018167, glysoja_018197, glysoja_018268, glysoja_018482, glysoja_018533, glysoja_018684, glysoja_018737, glysoja_018763, glysoja_018797, glysoja_018836, glysoja_018891, glysoja_018954, glysoja_018969, glysoja_018974, glysoja_019005, glysoja_019146, glysoja_019176,
glysoja_019271, glysoja_019283, glysoja_019301, glysoja_019531, glysoja_019562, glysoja_019606, glysoja_019805, glysoja_019971, glysoja_019976, glysoja_019998, glysoja_020020, glysoja_020070, glysoja_020123, glysoja_020167, glysoja_020341, glysoja_020345, glysoja_020416, glysoja_020483, glysoja_020581, glysoja_020626, glysoja_020672, glysoja_020754, glysoja_020756, glysoja_020786, glysoja_020791,
glysoja_020807, glysoja_020825, glysoja_020855, glysoja_020912, glysoja_020955, glysoja_020961, glysoja_021163, glysoja_021165, glysoja_021197, glysoja_021206, glysoja_021382, glysoja_021483, glysoja_021514, glysoja_021523, glysoja_021532, glysoja_021643, glysoja_021655, glysoja_021677, glysoja_021758, glysoja_021797, glysoja_021861, glysoja_021877, glysoja_021947, glysoja_021975, glysoja_021991,
glysoja_022089, glysoja_022157, glysoja_022158, glysoja_022282, glysoja_022329, glysoja_022345, glysoja_022348, glysoja_022387, glysoja_022406, glysoja_022411, glysoja_022478, glysoja_022933, glysoja_023156, glysoja_023214, glysoja_023260, glysoja_023313, glysoja_023317, glysoja_023383, glysoja_023393, glysoja_023509, glysoja_023621, glysoja_023652, glysoja_023672, glysoja_023675, glysoja_023747,
glysoja_023776, glysoja_023815, glysoja_023825, glysoja_023944, glysoja_024065, glysoja_024116, glysoja_024232, glysoja_024235, glysoja_024238, glysoja_024393, glysoja_024432, glysoja_024539, glysoja_024675, glysoja_024749, glysoja_024864, glysoja_024925, glysoja_024926, glysoja_024949, glysoja_025095, glysoja_025123, glysoja_025145, glysoja_025196, glysoja_025316, glysoja_025416, glysoja_025424,
glysoja_025495, glysoja_025581, glysoja_025621, glysoja_025680, glysoja_025725, glysoja_025796, glysoja_025924, glysoja_025930, glysoja_025936, glysoja_026181, glysoja_026244, glysoja_026256, glysoja_026303, glysoja_026304, glysoja_026422, glysoja_026439, glysoja_026749, glysoja_026874, glysoja_027034, glysoja_027064, glysoja_027067, glysoja_027092, glysoja_027118, glysoja_027166, glysoja_027179,
glysoja_027223, glysoja_027270, glysoja_027296, glysoja_027491, glysoja_027671, glysoja_027696, glysoja_027714, glysoja_027723, glysoja_027759, glysoja_027788, glysoja_027808, glysoja_027880, glysoja_028007, glysoja_028037, glysoja_028148, glysoja_028353, glysoja_028391, glysoja_028507, glysoja_028564, glysoja_028660, glysoja_028676, glysoja_028689, glysoja_028696, glysoja_028782, glysoja_028831,
glysoja_028846, glysoja_028912, glysoja_028954, glysoja_028983, glysoja_028991, glysoja_029002, glysoja_029024, glysoja_029106, glysoja_029208, glysoja_029270, glysoja_029283, glysoja_029288, glysoja_029591, glysoja_029632, glysoja_029638, glysoja_029686, glysoja_029690, glysoja_029699, glysoja_029721, glysoja_029778, glysoja_029784, glysoja_029929, glysoja_030085, glysoja_030127, glysoja_030141,
glysoja_030260, glysoja_030289, glysoja_030405, glysoja_030433, glysoja_030457, glysoja_030467, glysoja_030590, glysoja_030649, glysoja_030892, glysoja_030909, glysoja_030910, glysoja_030961, glysoja_030973, glysoja_030998, glysoja_031197, glysoja_031332, glysoja_031411, glysoja_031513, glysoja_031547, glysoja_031680, glysoja_031708, glysoja_031843, glysoja_031906, glysoja_032037, glysoja_032171,
glysoja_032251, glysoja_032269, glysoja_032444, glysoja_032579, glysoja_032581, glysoja_032614, glysoja_032622, glysoja_032623, glysoja_032628, glysoja_032632, glysoja_032668, glysoja_032702, glysoja_032735, glysoja_032809, glysoja_032944, glysoja_032995, glysoja_033089, glysoja_033286, glysoja_033624, glysoja_033633, glysoja_033771, glysoja_033816, glysoja_033824, glysoja_033901, glysoja_034031,
glysoja_034069, glysoja_034077, glysoja_034166, glysoja_034252, glysoja_034258, glysoja_034260, glysoja_034281, glysoja_034318, glysoja_034335, glysoja_034348, glysoja_034352, glysoja_034393, glysoja_034495, glysoja_034507, glysoja_034758, glysoja_034795, glysoja_034810, glysoja_034824, glysoja_034852, glysoja_034890, glysoja_035041, glysoja_035057, glysoja_035092, glysoja_035116, glysoja_035227,
glysoja_035304, glysoja_035335, glysoja_035337, glysoja_035340, glysoja_035405, glysoja_035419, glysoja_035467, glysoja_035501, glysoja_035584, glysoja_035609, glysoja_035622, glysoja_035623, glysoja_035731, glysoja_035789, glysoja_035795, glysoja_035918, glysoja_035963, glysoja_036021, glysoja_036058, glysoja_036105, glysoja_036194, glysoja_036217, glysoja_036228, glysoja_036281, glysoja_036425,
glysoja_036441, glysoja_036518, glysoja_036520, glysoja_036553, glysoja_036580, glysoja_036620, glysoja_036676, glysoja_036687, glysoja_036838, glysoja_036851, glysoja_036880, glysoja_036905, glysoja_036934, glysoja_036968, glysoja_037054, glysoja_037069, glysoja_037076, glysoja_037111, glysoja_037162, glysoja_037220, glysoja_037253, glysoja_037347, glysoja_037568, glysoja_037695, glysoja_037701,
glysoja_037708, glysoja_037711, glysoja_037769, glysoja_037849, glysoja_037857, glysoja_037918, glysoja_038081, glysoja_038138, glysoja_038217, glysoja_038235, glysoja_038266, glysoja_038269, glysoja_038310, glysoja_038462, glysoja_038616, glysoja_038632, glysoja_038633, glysoja_038806, glysoja_038881, glysoja_039016, glysoja_039055, glysoja_039056, glysoja_039089, glysoja_039135, glysoja_039197,
glysoja_039249, glysoja_039356, glysoja_039479, glysoja_039531, glysoja_039546, glysoja_039768, glysoja_039799, glysoja_039843, glysoja_039936, glysoja_039954, glysoja_040037, glysoja_040076, glysoja_040106, glysoja_040171, glysoja_040232, glysoja_040327, glysoja_040371, glysoja_040380, glysoja_040381, glysoja_040523, glysoja_040570, glysoja_040612, glysoja_040722, glysoja_040724, glysoja_040752,
glysoja_040915, glysoja_041014, glysoja_041172, glysoja_041202, glysoja_041269, glysoja_041356, glysoja_041493, glysoja_041560, glysoja_041604, glysoja_041644, glysoja_041665, glysoja_041959, glysoja_042013, glysoja_042014, glysoja_042047, glysoja_042052, glysoja_042084, glysoja_042094, glysoja_042169, glysoja_042297, glysoja_042314, glysoja_042485, glysoja_042487, glysoja_042665, glysoja_042704,
glysoja_042746, glysoja_042798, glysoja_042932, glysoja_043036, glysoja_043111, glysoja_043133, glysoja_043143, glysoja_043262, glysoja_043324, glysoja_043331, glysoja_043333, glysoja_043383, glysoja_043549, glysoja_043586, glysoja_043784, glysoja_043837, glysoja_043906, glysoja_043927, glysoja_044061, glysoja_044114, glysoja_044246, glysoja_044344, glysoja_044415, glysoja_044419, glysoja_044420,
glysoja_044616, glysoja_044675, glysoja_044677, glysoja_044768, glysoja_044865, glysoja_044940, glysoja_044956, glysoja_045105, glysoja_045155, glysoja_045284, glysoja_045294, glysoja_045339, glysoja_045484, glysoja_045487, glysoja_045500, glysoja_045636, glysoja_045680, glysoja_045725, glysoja_045907, glysoja_045954, glysoja_046091, glysoja_046220, glysoja_046284, glysoja_046375, glysoja_046472,
glysoja_046614, glysoja_046639, glysoja_046753, glysoja_046861, glysoja_046941, glysoja_047078, glysoja_047175, glysoja_047259, glysoja_047379, glysoja_047405, glysoja_047471, glysoja_047477, glysoja_047520, glysoja_047550, glysoja_047670, glysoja_047700, glysoja_047741, glysoja_047750, glysoja_047790, glysoja_047819, glysoja_047907, glysoja_047908, glysoja_047910, glysoja_047979, glysoja_048073,
glysoja_048120, glysoja_048176, glysoja_048248, glysoja_048291, glysoja_048323, glysoja_048368, glysoja_048387, glysoja_048436, glysoja_048491, glysoja_048494, glysoja_048563, glysoja_048565, glysoja_048580, glysoja_048627, glysoja_048657, glysoja_048678, glysoja_048696, glysoja_048700, glysoja_048730, glysoja_048757, glysoja_048893, glysoja_048929, glysoja_049065, glysoja_049109, glysoja_049121,
glysoja_049198, glysoja_049210, glysoja_049297, glysoja_049362, glysoja_049364, glysoja_049545, glysoja_049583, glysoja_049621, glysoja_049722, glysoja_049787, glysoja_049910, glysoja_049945, glysoja_049963, glysoja_050225, glysoja_050228

Regulon: glysoja_042194 targets
